Pathway: Carbon fixation in photosynthetic organisms - Candidatus Lokiarchaeum sp. GC14_75
KEGG pathway loki00710
Organism: Candidatus Lokiarchaeum sp. GC14_75 (Prokaryotes > Archaea > Promethearchaeota > Lokiarchaeum)
Projected from a reference pathway through KEGG orthologs, so not all of it need apply to this organism.
Class: Metabolism > Energy metabolism

## Reactions
CO2 + D-Ribulose 1,5-bisphosphate => 3-Phospho-D-glycerate. D-Ribulose 1,5-bisphosphate + CO2 + H2O <=> 2 3-Phospho-D-glycerate (R00024, EC 4.1.1.39). Catalysed by ribulose-bisphosphate carboxylase large chain: rbcL (Lokiarch_30170).
3-Phospho-D-glycerate => 3-Phospho-D-glyceroyl phosphate. ATP + 3-Phospho-D-glycerate <=> ADP + 3-Phospho-D-glyceroyl phosphate (R01512, EC 2.7.2.3). Catalysed by phosphoglycerate kinase: pgk (Lokiarch_44250).
3-Phospho-D-glyceroyl phosphate => D-Glyceraldehyde 3-phosphate. D-Glyceraldehyde 3-phosphate + Orthophosphate + NAD+ <=> 3-Phospho-D-glyceroyl phosphate + NADH + H+ (R01061, EC 1.2.1.12). Catalysed by glyceraldehyde 3-phosphate dehydrogenase (phosphorylating): gap (Lokiarch_03620).
D-Glyceraldehyde 3-phosphate <=> Glycerone phosphate (R01015, EC 5.3.1.1). Catalysed by triosephosphate isomerase (TIM): pgk_tpi_1 (Lokiarch_03070), pgk_tpi_2 (Lokiarch_23880).
D-Glyceraldehyde 3-phosphate + Glycerone phosphate => D-Fructose 1,6-bisphosphate. D-Fructose 1,6-bisphosphate <=> Glycerone phosphate + D-Glyceraldehyde 3-phosphate (R01068, EC 4.1.2.13). Catalysed by fructose-bisphosphate aldolase, class I: Lokiarch_20080, fbaB (Lokiarch_21200).
D-Erythrose 4-phosphate + Glycerone phosphate => Sedoheptulose 1,7-bisphosphate. Sedoheptulose 1,7-bisphosphate <=> Glycerone phosphate + D-Erythrose 4-phosphate (R01829, EC 4.1.2.13). Catalysed by fructose-bisphosphate aldolase, class I: Lokiarch_20080, fbaB.
D-Ribose 5-phosphate <=> D-Ribulose 5-phosphate (R01056, EC 5.3.1.6). Catalysed by ribose 5-phosphate isomerase A: rpiA (Lokiarch_14590).
Phosphoenolpyruvate => Oxaloacetate. Orthophosphate + Oxaloacetate <=> H2O + Phosphoenolpyruvate + CO2 (R00345, EC 4.1.1.31). Catalysed by phosphoenolpyruvate carboxylase: ppcA_1 (Lokiarch_32510), ppcA_2 (Lokiarch_42400).
